A KEGG organism pathway
Organism: Defluviicoccus vanus (Prokaryotes > Bacteria > Alphaproteobacteria > Defluviicoccus)
Derived from the reference map by orthology, which does not show that the pathway is active here.

## Reaction sequence 1
1) Propanoyl-CoA => (S)-Methylmalonyl-CoA. ATP + Propanoyl-CoA + HCO3- <=> ADP + Orthophosphate + (S)-Methylmalonyl-CoA (R01859, EC 6.4.1.3). Catalysed by propionyl-CoA carboxylase alpha subunit: HQ394_01410; propionyl-CoA carboxylase beta subunit: HQ394_01405.
2) (S)-Methylmalonyl-CoA <=> (R)-Methylmalonyl-CoA. (R)-Methylmalonyl-CoA <=> (S)-Methylmalonyl-CoA (R02765, EC 5.1.99.1). Catalysed by methylmalonyl-CoA/ethylmalonyl-CoA epimerase: mce (HQ394_16745).
3) (R)-Methylmalonyl-CoA <=> Succinyl-CoA (R00833, EC 5.4.99.2). Catalysed by methylmalonyl-CoA mutase: scpA (HQ394_10410), HQ394_10415.

## Further reactions
Propanoyl-CoA <=> Propenoyl-CoA. Electron-transferring flavoprotein + Propanoyl-CoA <=> Reduced electron-transferring flavoprotein + Propenoyl-CoA (R04432, EC 1.3.8.1). Catalysed by butyryl-CoA dehydrogenase: HQ394_05435.
Propenoyl-CoA <=> 3-Hydroxypropionyl-CoA. 3-Hydroxypropionyl-CoA <=> Propenoyl-CoA + H2O (R03045, EC 4.2.1.17). Catalysed by enoyl-CoA hydratase: HQ394_09905.
(Z)-But-2-ene-1,2,3-tricarboxylate <=> (2S,3R)-3-Hydroxybutane-1,2,3-tricarboxylate. (2S,3R)-3-Hydroxybutane-1,2,3-tricarboxylate <=> (Z)-But-2-ene-1,2,3-tricarboxylate + H2O (R04425, EC 4.2.1.99). Catalysed by aconitate hydratase A / 2-methylisocitrate dehydratase: acnA (HQ394_05750).
Propanoyl-CoA <=> Propionyladenylate. Propionyladenylate + CoA <=> AMP + Propanoyl-CoA (R00926, EC 6.2.1.1, 6.2.1.17). Catalysed by acetyl-CoA synthetase: acs (HQ394_02460), HQ394_05430, HQ394_12050, acsA (HQ394_14405); propionyl-CoA synthetase: HQ394_08320.
Propionyladenylate <=> Propanoate. ATP + Propanoate <=> Diphosphate + Propionyladenylate (R01354, EC 6.2.1.1, 6.2.1.17). Catalysed by acetyl-CoA synthetase: acs, HQ394_05430, HQ394_12050, acsA; propionyl-CoA synthetase: HQ394_08320.
Enzyme N6-(dihydrolipoyl)lysine => Enzyme N6-(lipoyl)lysine. Enzyme N6-(dihydrolipoyl)lysine + NAD+ <=> Enzyme N6-(lipoyl)lysine + NADH + H+ (R07618, EC 1.8.1.4). Catalysed by dihydrolipoyl dehydrogenase: lpdA (HQ394_17390).
Propanoate <=> Propanoyl-CoA. Acetyl-CoA + Propanoate <=> Acetate + Propanoyl-CoA (R00928, EC 2.8.3.1). Catalysed by propionate CoA-transferase: HQ394_18280.
Propanoate <=> Propanoyl phosphate. ATP + Propanoate <=> ADP + Propanoyl phosphate (R01353, EC 2.7.2.1). Catalysed by acetate kinase: HQ394_12255.
Propenoyl-CoA => Propanoyl-CoA. Propanoyl-CoA + NADP+ <=> Propenoyl-CoA + NADPH + H+ (R00919, EC 1.3.1.-). Catalysed by acrylyl-CoA reductase (NADPH): HQ394_16215.
Acetyl-CoA => Malonyl-CoA. ATP + Acetyl-CoA + HCO3- <=> ADP + Orthophosphate + Malonyl-CoA (R00742, EC 6.4.1.2). Catalysed by acetyl-CoA carboxylase carboxyl transferase subunit alpha: HQ394_15235; acetyl-CoA carboxylase carboxyl transferase subunit beta: HQ394_04770; acetyl-CoA carboxylase biotin carboxyl carrier protein: HQ394_01435.
Malonyl-CoA => Acetyl-CoA. Malonyl-CoA <=> Acetyl-CoA + CO2 (R00233, EC 4.1.1.9). Catalysed by malonyl-CoA decarboxylase: HQ394_00480.
(S)-Methylmalonyl-CoA => Propanoyl-CoA. (S)-Methylmalonyl-CoA <=> Propanoyl-CoA + CO2 (R00923, EC 4.1.1.-). Catalysed by methylmalonyl-CoA decarboxylase: scpB (HQ394_00525).
Succinate <=> Succinyl-CoA. ATP + Succinate + CoA <=> ADP + Orthophosphate + Succinyl-CoA (R00405, EC 6.2.1.5). Catalysed by succinyl-CoA synthetase alpha subunit: sucD (HQ394_17405); succinyl-CoA synthetase beta subunit: sucC (HQ394_17410).
2-Hydroxybutanoic acid <=> 2-Oxobutanoate. 2-Hydroxybutanoic acid + NAD+ <=> 2-Oxobutanoate + NADH + H+ (R01000, EC 1.1.1.27). Catalysed by L-lactate dehydrogenase: HQ394_15290.
(S)-Lactate <=> Lactoyl-CoA. Lactoyl-CoA + Propanoate <=> (S)-Lactate + Propanoyl-CoA (R01449, EC 2.8.3.1). Catalysed by propionate CoA-transferase: HQ394_18280.

## Compounds on the reference map, across all species
Acetyl-CoA; Succinate; Thiamin diphosphate; Malonyl-CoA; Succinyl-CoA; beta-Alanine; Propanoyl-CoA; 2-Oxobutanoate; Glycerone phosphate; Propanoate; (S)-Lactate; 3-Oxopropanoate; (S)-Lactaldehyde; Propanal; Acrylic acid; Methylglyoxal; Propane-1,2-diol; (S)-Methylmalonyl-CoA; Propynoate; Lactoyl-CoA; Propenoyl-CoA; 3-Hydroxypropanoate; (R)-Methylmalonyl-CoA; Methylmalonate; 2-Methylcitrate; beta-Alanyl-CoA; Propanoyl phosphate; (Z)-But-2-ene-1,2,3-tricarboxylate; (2S,3R)-3-Hydroxybutane-1,2,3-tricarboxylate; Hydroxyacetone; 3-Hydroxypropionyl-CoA; Propane-1-ol; Propionyladenylate; 2-Hydroxybutanoic acid; 3-Oxopropionyl-CoA; (S)-Methylmalonate semialdehyde; Enzyme N6-(lipoyl)lysine; Enzyme N6-(dihydrolipoyl)lysine; 2-(alpha-Hydroxypropyl)thiamine diphosphate; Enzyme N6-(S-propyldihydrolipoyl)lysine; 2-Methyl-trans-aconitate

This pathway is Propanoate metabolism - Defluviicoccus vanus.
KEGG pathway dvn00640
Class: Metabolism > Carbohydrate metabolism

## Modules complete in this genome
Propanoyl-CoA metabolism, propanoyl-CoA => succinyl-CoA (M00741)

## Related pathways
Glycolysis / Gluconeogenesis; Citrate cycle (TCA cycle); Glycine, serine and threonine metabolism; Cysteine and methionine metabolism; Valine, leucine and isoleucine degradation; beta-Alanine metabolism; Pyruvate metabolism; C5-Branched dibasic acid metabolism; Pantothenate and CoA biosynthesis
